Organism: Marchantia polymorpha
Source: MapMan bin assignment (PLAZA 5.0)

Genes assigned to this bin (1):
- Mapoly0050s0123

MapMan bin: Lipid metabolism > lipid degradation > glycerol metabolism > glycerol-3-phosphatase
Identifier: 5.7.4.1
Parent bin: Lipid metabolism > lipid degradation > glycerol metabolism
